Coenzyme metabolism > biotin biosynthesis > 7-keto-8-aminopelargonic acid (KAPA) synthase
Lonicera japonica, MapMan bin assignment (PLAZA 5.0)

Identifier: 7.6.1
Parent bin: Coenzyme metabolism > biotin biosynthesis

Genes assigned to this bin (1):
- Lj8A45T71
